Pathway: Carbapenem biosynthesis - Haloplanus rallus
KEGG pathway hra00332
Organism: Haloplanus rallus (Prokaryotes > Archaea > Methanobacteriota > Haloplanus)
The steps and any description are KEGG's general ones. This genome's genes are matched to them by orthology.
Class: Metabolism > Biosynthesis of other secondary metabolites

Carbapenems are broad-spectrum beta-lactam antibiotics, which are often considered as the antibiotics of last resort. A naturally occurring carbapenem, thienamycin, was first discovered in Streptomyces cattleya. This diagram shows how a simple carbapenem, carbapenem-3-carboxylate, is synthesized from malonyl-CoA and pyrroline-5-carboxylate. For structurally complex carbapenems, such as thienamycin, olivanic acid, epi-thienamycin and carbapenems of the OA-6129 group, uncertainty remains about the mechanism and timing for the inversion of the C-5 carbapenam bridgehead, the desaturation of the C-2/C-3 bond and the attachment of the C-2 and C-6 side chains.

## Reactions
L-Glutamate => L-Glutamyl 5-phosphate. ATP + L-Glutamate <=> ADP + L-Glutamyl 5-phosphate (R00239, EC 2.7.2.11). Catalysed by glutamate 5-kinase: proB (EI982_04645).
L-Glutamyl 5-phosphate => L-Glutamate 5-semialdehyde. L-Glutamate 5-semialdehyde + Orthophosphate + NADP+ <=> L-Glutamyl 5-phosphate + NADPH + H+ (R03313, EC 1.2.1.41). Catalysed by glutamate-5-semialdehyde dehydrogenase: EI982_04650.
